Nucleotide metabolism > pyrimidines > de novo biosynthesis
Sequoiadendron giganteum, MapMan bin assignment (PLAZA 5.0)

Identifier: 6.2.1
Parent bin: Nucleotide metabolism > pyrimidines
Child terms with annotated genes: Nucleotide metabolism > pyrimidines > de novo biosynthesis > carbamoyl phosphate synthetase heterodimer (1); Nucleotide metabolism > pyrimidines > de novo biosynthesis > aspartate transcarbamoylase (2); Nucleotide metabolism > pyrimidines > de novo biosynthesis > dihydroorotase (1); Nucleotide metabolism > pyrimidines > de novo biosynthesis > UMP synthase (1); Nucleotide metabolism > pyrimidines > de novo biosynthesis > CTP synthetase (1)

Nucleotide metabolism > pyrimidines > de novo biosynthesis > carbamoyl phosphate synthetase heterodimer (1):
SEGI_05555

Nucleotide metabolism > pyrimidines > de novo biosynthesis > aspartate transcarbamoylase (2):
SEGI_29547, SEGI_37825

Nucleotide metabolism > pyrimidines > de novo biosynthesis > dihydroorotase (1):
SEGI_10566

Nucleotide metabolism > pyrimidines > de novo biosynthesis > UMP synthase (1):
SEGI_05174

Nucleotide metabolism > pyrimidines > de novo biosynthesis > CTP synthetase (1):
SEGI_12730
